# Photosynthesis > calvin cycle > ribulose-1,5-bisphosphat carboxylase/oxygenase (RuBisCo) activity > RuBisCo assembly > auxiliary co-chaperone (CPN20)

Organism: Tarenaya hassleriana
Source: MapMan bin assignment (PLAZA 5.0)

Genes assigned to this bin (3):
- THA.LOC104799611
- THA.LOC104810987
- THA.LOC104815076

Identifier: 1.2.1.2.2
Parent bin: Photosynthesis > calvin cycle > ribulose-1,5-bisphosphat carboxylase/oxygenase (RuBisCo) activity > RuBisCo assembly
